L-serine biosynthesis in Riptortus pedestris

Class: Amino-acid biosynthesis. Proteins placed by automatic annotation (unreviewed entries).

Sub-pathway: L-serine from 3-phospho-D-glycerate
Step 1 of 3: phosphoglycerate dehydrogenase (EC 1.1.1.95). Genes: R4WJT3
  (2R)-3-phosphoglycerate + NAD(+) = 3-phosphooxypyruvate + NADH + H(+) [RHEA:12641]
Step 2 of 3: phosphoserine transaminase (EC 2.6.1.52). Genes: R4WHU5
  O-phospho-L-serine + 2-oxoglutarate = 3-phosphooxypyruvate + L-glutamate [RHEA:14329]
  4-(phosphooxy)-L-threonine + 2-oxoglutarate = (R)-3-hydroxy-2-oxo-4-phosphooxybutanoate + L-glutamate [RHEA:16573]
